Coenzyme metabolism > molybdenum cofactor biosynthesis > molybdopterin biosynthesis > molybdopterin synthase complex
Beta vulgaris subsp. vulgaris, MapMan bin assignment (MapMan store resource 534)

Identifier: 7.1.2.2
Parent bin: Coenzyme metabolism > molybdenum cofactor biosynthesis > molybdopterin biosynthesis
Child terms with annotated genes: Coenzyme metabolism > molybdenum cofactor biosynthesis > molybdopterin biosynthesis > molybdopterin synthase complex > catalytic component CNX6 (1); Coenzyme metabolism > molybdenum cofactor biosynthesis > molybdopterin biosynthesis > molybdopterin synthase complex > sulfur carrier component CNX7 (1)

Coenzyme metabolism > molybdenum cofactor biosynthesis > molybdopterin biosynthesis > molybdopterin synthase complex > catalytic component CNX6 (1):
bv4_074100_ohgc

Coenzyme metabolism > molybdenum cofactor biosynthesis > molybdopterin biosynthesis > molybdopterin synthase complex > sulfur carrier component CNX7 (1):
bv8_191340_aaqn
